Organism: Brassica rapa
Source: PlantRegMap

Genes with the motif in their promoter (1428):
LOC103843095, LOC103832310, LOC103857993, LOC103834586, LOC103846289, LOC103871622, LOC103841225, LOC103857558, LOC103857472, LOC103862224, LOC103849462, LOC103866104, LOC103832555, LOC103830464, LOC103827867, LOC103848571, LOC103873377, LOC103856572, LOC103852848, LOC103845065, LOC103858058, LOC103861023, LOC103832156, LOC103833109, LOC103865942,
LOC103845610, LOC103865433, TRNAV-CAC, LOC103852587, LOC103833957, LOC103833789, LOC103864526, LOC103845232, LOC103869405, LOC103832021, LOC103831566, LOC103832719, TRNAS-UGA, LOC103872875, LOC103829186, LOC103870869, LOC103837307, LOC103862480, LOC103851053, LOC103863377, LOC103848471, LOC103842871, LOC103855444, LOC103836995, LOC103834265,
LOC103861807, LOC103872224, LOC103854483, LOC103861577, LOC103847711, LOC103870774, LOC103862682, LOC103862516, LOC103869700, LOC103833017, LOC103845972, LOC103848985, LOC103872336, LOC103867436, LOC103839038, LOC103866710, LOC103853850, LOC103866527, TRNAY-GUA, LOC103829749, LOC103859673, LOC103872317, LOC103858562, LOC103874030, LOC103854229,
LOC103863667, LOC103832509, LOC103865339, LOC103846109, LOC103845668, LOC103830019, LOC103870135, LOC103832439, LOC103841948, LOC103873091, LOC103840406, LOC103866967, LOC103865657, LOC103869736, LOC103861775, LOC103848990, LOC103844092, LOC103866404, LOC103828709, LOC103842674, LOC103841095, LOC103827559, LOC103836112, LOC103844080, LOC103864716,
LOC103835311, LOC103870881, LOC103872109, LOC103839288, LOC103865959, LOC103853371, LOC103852056, LOC103866277, LOC103865840, LOC103831666, LOC103874908, LOC103857135, LOC103845630, LOC103827866, LOC103856445, LOC103853079, LOC103852564, LOC103841819, LOC103873439, LOC103850642, LOC103864138, LOC103842614, LOC103830449, LOC103874700, LOC103875255,
LOC103851079, LOC103852227, LOC103850621, LOC103829283, LOC103868729, LOC103842650, LOC103832512, LOC103873278, LOC103861521, LOC103833541, LOC103834655, LOC103867913, LOC103834711, LOC103852783, LOC103841955, LOC103856598, LOC103831049, LOC103875184, LOC103868798, LOC103859684, LOC103850219, LOC103869809, LOC103859683, LOC103862402, LOC103835379,
LOC103850643, LOC103835263, LOC103844715, LOC103872126, LOC103850330, LOC103853597, LOC103865848, LOC103848077, LOC103841409, LOC103828143, LOC103841251, LOC103833087, LOC103841242, LOC103828001, LOC103847413, LOC103835703, LOC103859897, LOC103846630, LOC103855001, LOC103854581, LOC103844193, LOC103870769, LOC103844558, LOC103839082, LOC103832348,
LOC103836648, LOC103830390, LOC103855743, LOC103860089, LOC103866269, LOC103859136, TRNAC-GCA, LOC103870197, LOC103840935, LOC103865218, LOC103862052, LOC103830955, LOC103835412, LOC103852711, LOC103867544, LOC103828183, LOC103827942, LOC103844680, LOC103850437, LOC103853973, LOC103854902, LOC103869345, LOC103836276, LOC103873109, LOC103832939,
LOC103857149, LOC103831390, LOC103866362, LOC103862064, LOC103840755, LOC103827588, LOC103859855, LOC103861942, LOC103845493, LOC103850605, LOC103848095, LOC103859938, LOC103868113, LOC103874928, LOC103868949, LOC103855551, LOC103863495, LOC103837622, LOC103845178, LOC103847188, LOC103835724, LOC103843908, LOC103837085, LOC103854268, LOC103835932,
LOC103851454, LOC103858884, LOC103858888, LOC103852192, LOC103862960, LOC103867691, LOC103848168, LOC103869397, LOC103856079, LOC103846434, LOC103874331, LOC103833854, LOC103861947, LOC103871191, LOC103858402, LOC103860127, LOC103850374, LOC103866946, LOC103846010, LOC103838692, LOC103837754, LOC103853382, LOC103843278, LOC103848211, LOC103837158,
LOC103873839, LOC103843412, LOC103838010, LOC103852374, LOC103852893, LOC103845776, LOC103846543, LOC103840447, LOC103859955, LOC103830876, LOC103830526, LOC103853298, LOC103830744, LOC103839173, LOC103827835, TRNAI-AAU, LOC103833148, LOC103856910, LOC103858956, LOC103871951, LOC103830086, LOC103871273, LOC103836235, LOC103867281, LOC103837378,
LOC103845035, LOC103847637, LOC103855475, LOC103851191, LOC103840983, LOC103830429, LOC103848893, LOC103829583, LOC103869940, LOC103866171, LOC103846570, LOC103858961, LOC103846427, LOC103844970, LOC103858808, LOC103855136, LOC103855445, LOC103850439, LOC103865844, LOC103872918, LOC103834814, LOC103851010, LOC103828534, LOC103843426, LOC103837241,
LOC103865078, LOC103873061, LOC103836788, LOC103848336, LOC103829975, LOC103861856, LOC103846363, LOC103869062, LOC103856516, LOC103866930, LOC103844897, LOC103829415, LOC103863433, LOC103871014, LOC103866270, LOC103854492, LOC103846426, LOC103869236, LOC103844514, LOC103857677, LOC103843384, LOC103834454, LOC103836050, LOC103829822, LOC103871671,
LOC103842126, LOC103865357, LOC103840446, LOC103837884, LOC103848970, LOC103860209, LOC103868554, LOC103874513, LOC103873305, LOC103837350, LOC103856624, LOC103836475, LOC103828153, LOC103842384, LOC103874562, LOC103835926, LOC103832118, LOC103860884, LOC103862278, LOC103854904, LOC103828727, LOC103833939, LOC103858493, LOC103865032, LOC103874705,
LOC103871005, LOC103866335, LOC103874192, LOC103830740, LOC103858069, LOC103838514, LOC103872590, LOC103829622, LOC103850540, LOC103837860, LOC103869013, LOC103835641, LOC103841377, LOC103850546, LOC103834867, LOC103828617, LOC103858260, LOC103860091, LOC103854418, LOC103853689, LOC103867662, LOC103827947, LOC103849147, LOC103869974, LOC103829855,
LOC103872917, LOC103832114, LOC103859099, LOC103871031, LOC103837264, LOC103873295, LOC103846955, LOC103836107, LOC103857323, LOC103837512, LOC103875306, LOC103840099, LOC103830660, LOC103841998, LOC103873650, LOC103856032, LOC103848764, LOC103845573, LOC103861714, LOC103836291, LOC103861056, LOC103828754, LOC103849603, LOC103856622, LOC103834043,
LOC103870866, LOC103857596, LOC103863163, LOC103829739, LOC103871434, LOC103869329, LOC103842452, LOC103844681, LOC103853010, LOC103829313, LOC103869876, LOC103835493, LOC103861522, LOC103846285, LOC103875280, LOC103871452, LOC103843561, LOC103842889, LOC103875086, LOC103852164, LOC103855183, LOC103856261, LOC103852132, LOC103830636, LOC103833971,
LOC103830842, LOC103867954, LOC103857398, LOC103873954, LOC103853707, LOC103852240, LOC103848794, LOC103866244, LOC103873151, LOC103831052, LOC103865422, LOC103835478, LOC103853861, LOC103875226, TRNAG-CCC, LOC103832638, LOC103836020, LOC103835180, LOC103849160, LOC103855920, LOC103838131, LOC103852802, LOC103866021, LOC103836667, LOC103828732,
LOC103869427, LOC103852530, LOC103850682, LOC103868408, LOC103831243, LOC103833990, LOC103831882, LOC103837188, LOC103837016, LOC103836169, LOC103851287, LOC103860516, LOC103862817, LOC103865161, LOC103842212, LOC103856158, LOC103861713, LOC103838213, LOC103875204, LOC103833523, LOC103838629, LOC103834184, LOC103838623, LOC103864737, LOC103872431,
LOC103857591, LOC103839193, LOC103866399, LOC103837570, LOC103844323, LOC103834910, LOC103863913, LOC103866536, LOC103856995, LOC103874774, LOC103867590, LOC103830735, LOC103845112, LOC103863207, LOC103853669, LOC103834294, LOC103848989, LOC103841647, LOC103850217, LOC103854794, LOC103854785, LOC103845845, LOC103850057, LOC103846389, LOC103861283,
LOC103839795, LOC103851533, LOC103871703, LOC103857325, LOC103865200, LOC103841959, LOC103829462, LOC103837233, LOC103833119, LOC103856460, LOC103844694, LOC103837671, LOC103852114, LOC103838267, LOC103835580, LOC103856128, LOC103856162, LOC103841363, LOC103847378, LOC103844693, LOC103849983, LOC103864743, LOC103829369, LOC103872584, LOC103835574,
LOC103851772, LOC103833918, LOC103831373, LOC103837330, LOC103862447, LOC103862804, LOC103844068, LOC103828012, LOC103842453, LOC103831241, LOC103847988, LOC103858520, LOC103828520, LOC103830315, LOC103866995, LOC103830333, LOC103847975, LOC103865508, LOC103838689, LOC103854257, LOC103864607, LOC103846647, LOC103844832, LOC103868051, LOC103854357,
LOC103873018, LOC103870540, TRNAE-CUC, LOC103855203, LOC103872914, LOC103873379, LOC103847436, LOC103857557, LOC103861356, LOC103835168, LOC103866937, LOC103845728, LOC103866470, LOC103829196, LOC103857342, LOC103866561, LOC103867795, LOC103840674, LOC103839466, LOC103856712, LOC103871968, LOC103874417, LOC103854634, LOC103847199, LOC103868212,
LOC103836037, LOC103849845, LOC103857259, LOC103864344, LOC103868995, LOC103856550, LOC103859167, LOC103844691, LOC103834118, LOC103868559, LOC103874368, LOC103847083, LOC103866687, LOC103866617, LOC103871190, LOC103873543, LOC103863381, LOC103828718, LOC103858641, LOC103827733, LOC103861726, LOC103863542, LOC103870391, LOC103838606, LOC103828324,
LOC103867390, LOC103854093, LOC103829558, LOC103839236, LOC103865166, LOC103867960, LOC103837582, LOC103850404, LOC103870996, LOC103851089, LOC103862174, LOC103864592, LOC103830547, LOC103851746, LOC103835041, LOC103836597, LOC103848237, LOC103843482, LOC103857784, LOC103875026, LOC103860298, LOC103830033, LOC103859709, LOC103851375, LOC103858657,
LOC103838522, LOC103843409, LOC103833491, LOC103836100, LOC103836748, LOC103855875, LOC103845351, LOC103867268, LOC103870741, LOC103837842, LOC103870853, LOC103828569, LOC103860262, LOC103871505, LOC103869758, LOC103870406, LOC103863224, LOC103851373, LOC103874444, LOC103829795, LOC103875256, LOC103842552, LOC103866008, LOC103860830, LOC103863670,
LOC103869633, LOC103831693, LOC103857960, LOC103842753, LOC103864392, LOC103852716, LOC103857045, LOC103851559, LOC103852726, LOC103835304, LOC103870350, LOC103850925, LOC103857911, LOC103858470, LOC103834962, LOC103847987, LOC103871406, LOC103846854, LOC103852052, LOC103854795, LOC103871904, LOC103865458, LOC103832627, LOC103870652, LOC103874367,
LOC103858396, LOC103871052, LOC103848365, LOC103827517, LOC103850183, LOC103845565, LOC103867460, LOC103871932, LOC103856917, LOC103848093, LOC103866180, LOC103845618, LOC103867174, LOC103873380, LOC103857972, LOC103850603, LOC103863889, LOC103856063, LOC103845117, LOC103872266, LOC103834511, LOC103856379, LOC103845155, LOC103854637, LOC103874735,
LOC103854565, LOC103856857, LOC103847131, LOC103859148, LOC103828346, LOC103846194, LOC103856918, LOC103854108, LOC103853800, LOC103249159, LOC103841041, LOC103832060, LOC103831048, LOC103835145, LOC103842565, LOC103874684, LOC103866806, LOC103836800, LOC103846545, LOC103864978, LOC103852462, LOC103845671, LOC103849158, LOC103869052, LOC103830483,
LOC103852665, LOC103861021, LOC103857439, LOC103856014, LOC103858881, LOC103854905, LOC103836653, LOC103829213, LOC103869091, LOC103863572, LOC103855501, LOC103854445, LOC103865043, LOC103862773, LOC103873430, LOC103868308, LOC103857824, LOC103858101, LOC103848260, LOC103844367, LOC103846232, LOC103830070, LOC103844223, LOC103859921, LOC103842642,
LOC103855226, LOC103857657, LOC103845262, LOC103873044, LOC103829568, LOC103853542, LOC103866544, LOC103864416, LOC103830317, LOC103834493, LOC103872690, LOC103865947, LOC103862269, LOC103866968, LOC103875278, LOC103837988, LOC103840832, LOC103844091, LOC103865155, LOC103866882, LOC103847978, LOC103828730, LOC103835431, LOC103859138, LOC103847414,
LOC103864724, MIR167B, LOC103831452, LOC103846940, LOC103845307, LOC103847219, LOC103847698, LOC103841686, LOC103828467, LOC103831716, LOC103864307, LOC103856526, LOC103840144, LOC103857693, LOC103843507, LOC103856546, LOC103863920, LOC103862751, LOC103840758, LOC103857967, LOC103249142, LOC103830190, LOC103856285, LOC103859495, LOC103865347,
LOC103865867, LOC103837583, LOC103866496, LOC103834946, LOC103865991, LOC103855135, LOC103847304, LOC103867931, LOC103836351, LOC103842253, LOC103842278, LOC103851891, LOC103872732, LOC103865047, LOC103862317, LOC103857714, LOC103873112, LOC103836670, LOC103865294, LOC103873642, LOC103831731, LOC103858548, LOC103851127, LOC103859011, LOC103832858,
LOC103842120, LOC103835389, LOC103866692, LOC103854325, LOC103863878, LOC103838301, LOC103844516, LOC103843486, LOC103836007, LOC103838312, LOC103836673, LOC103857871, LOC103843220, LOC103864252, LOC103830256, LOC103866199, LOC103866743, LOC103863599, LOC103837097, LOC103833700, LOC103852696, LOC103835239, LOC103836015, LOC103833838, LOC103861265,
LOC103831303, LOC103841698, LOC103846386, LOC103847652, LOC103847839, LOC103837904, LOC103842182, LOC103858929, LOC103829531, LOC103830122, LOC103852203, LOC103838977, LOC103841757, LOC103852892, LOC103874893, LOC103855718, LOC103833677, LOC103864199, LOC103862127, LOC103851137, LOC103833912, LOC103866931, LOC103831684, LOC103869211, LOC103836629,
LOC103850995, LOC103840211, LOC103838344, LOC103863708, LOC103843050, LOC103858579, LOC103841641, LOC103836156, LOC103829457, LOC103838306, TRNAF-GAA, LOC103861763, LOC103848676, LOC103870336, LOC103867588, LOC103837445, LOC103864696, LOC103865574, LOC103857582, LOC103839759, LOC103841448, LOC103856078, LOC103844703, LOC103860494, LOC103843237,
LOC103850791, LOC103850813, LOC103863323, LOC103842785, LOC103843353, LOC103864404, LOC103866715, LOC103862929, LOC103836345, LOC103848457, LOC103870811, LOC103850564, LOC103850538, LOC103846508, LOC103865909, LOC103864455, LOC103854765, LOC103845579, LOC103856830, LOC103850331, LOC103847549, LOC103838954, LOC103872054, LOC103863259, LOC103832830,
LOC103834751, LOC103861480, LOC103847898, LOC103838348, LOC103872038, LOC103855981, LOC103865709, LOC103848597, LOC103849090, LOC103829441, LOC103863257, LOC103860629, LOC103866827, LOC103870245, LOC103855017, LOC103867296, LOC103850937, LOC103855372, LOC103853645, LOC103830849, LOC103853373, LOC103847401, LOC103874851, LOC103870949, LOC103871846,
LOC103875166, LOC103828445, LOC103866431, LOC103862811, LOC103857476, LOC103836344, LOC103860346, LOC103870825, LOC103852390, LOC103851644, LOC103839117, LOC103858343, TRNAM-CAU, LOC103840103, LOC103829502, LOC103853828, LOC103842928, LOC103844089, LOC103832086, LOC103844600, LOC103846781, LOC103830368, LOC103856102, LOC103840701, LOC103842502,
LOC103848300, LOC103865226, LOC103839009, LOC103865647, LOC103832083, LOC103875323, TRNAE-UUC, LOC103853583, LOC103841428, LOC103854788, LOC103850335, LOC103852815, LOC103855412, LOC103851403, LOC103835916, LOC103852246, LOC103874853, LOC103867743, LOC103874136, LOC103870600, LOC103832713, LOC103849959, LOC103873189, LOC103832977, LOC103846880,
LOC103827948, LOC103833292, LOC103864948, LOC103861255, LOC103870441, LOC103832560, LOC103861583, LOC103873203, LOC103836338, LOC103849565, LOC103869223, LOC103866406, LOC103872876, LOC103844666, LOC103829304, LOC103859431, LOC103836965, LOC103867363, LOC103854327, LOC103838342, LOC103860350, LOC103866845, LOC103871807, LOC103841276, LOC103871859,
LOC103848425, LOC103873294, LOC103834321, LOC103835921, LOC103836640, LOC103850965, LOC103838672, LOC103864337, LOC103872007, LOC103847437, LOC103855194, LOC103847740, LOC103852254, LOC103849577, LOC103870475, LOC103860948, LOC103863703, LOC103854166, LOC103874845, LOC103871589, LOC103864806, LOC103843961, LOC103872031, LOC103843560, LOC103870748,
LOC103831025, LOC103854551, LOC103869241, LOC103866966, LOC103829330, LOC103856834, LOC103868055, LOC103871218, LOC103837672, LOC103841158, LOC103862595, LOC103861948, LOC103854553, LOC103835021, LOC103869479, LOC103864749, LOC103831788, LOC103863404, LOC103841437, LOC103850853, LOC103870542, LOC103835772, LOC103874489, LOC103852512, LOC103834701,
LOC103829215, LOC103850344, LOC103855413, LOC103859270, LOC103841142, LOC103859230, LOC103872897, LOC103865434, LOC103868401, LOC103869586, LOC103868794, LOC103837093, LOC103867527, LOC103833144, LOC103866570, LOC103858801, LOC103849798, LOC103870330, LOC103844924, LOC103862563, LOC103853681, LOC103867247, LOC103835432, LOC103847977, LOC103870995,
LOC103834062, LOC103857642, LOC103873915, LOC103840962, LOC103833593, LOC103864261, LOC103868182, LOC103836314, LOC103867229, LOC103836310, LOC103836974, LOC103850478, LOC103858488, LOC103836994, LOC103851266, LOC103832923, LOC103868852, LOC103828704, LOC103844706, LOC103833342, LOC103856600, LOC103864364, LOC103870612, LOC103850628, LOC103842211,
LOC103864752, LOC103864262, LOC103842578, LOC103863837, LOC103843786, LOC103859188, LOC103875000, LOC103853950, LOC103861602, LOC103838288, LOC103859866, LOC103845964, LOC103873307, LOC103870819, LOC103841859, LOC103868667, LOC103850153, LOC103831486, LOC103829132, LOC103865564, LOC103829235, LOC103842355, LOC103859154, LOC103830582, LOC103872110,
LOC103857577, LOC103842567, LOC103846811, LOC103873658, LOC103862085, LOC103870615, LOC103846992, LOC103847499, LOC103857054, LOC103832262, LOC103853270, LOC103849700, LOC103846833, LOC103836861, LOC103831375, LOC103249170, LOC103833681, LOC103856380, LOC103859778, LOC103852041, LOC103829413, LOC103865046, LOC103830125, LOC103843241, LOC103873258,
LOC103835866, LOC103856562, LOC103873111, LOC103844841, LOC103854550, LOC103847359, LOC103846575, LOC103875171, LOC103857021, LOC103859971, LOC103863863, LOC103829000, LOC103835886, LOC103854322, LOC103859391, LOC103832513, LOC103838936, LOC103829407, LOC103833858, LOC103861638, LOC103849598, LOC103867329, LOC103828420, LOC103867805, LOC103832495,
LOC103858523, LOC103835143, LOC103836508, LOC103848071, LOC103847590, LOC103845488, LOC103837879, LOC103852789, LOC103855496, LOC103854256, LOC103841708, TRNAI-GAU, LOC103849984, LOC103840610, LOC103860594, LOC103842741, LOC103868818, LOC103832059, LOC103837641, LOC103832579, LOC103830722, LOC103836548, LOC103849000, LOC103850453, LOC103853658,
LOC103869531, LOC103829729, LOC103852760, LOC103839136, TRNAP-AGG, LOC103867537, LOC103842778, LOC103830321, LOC103857036, LOC103831877, LOC103854034, LOC103843403, LOC103861672, LOC103864615, LOC103875095, LOC103864237, LOC103852237, LOC103850852, LOC103827709, LOC103848363, LOC103871335, LOC103840867, LOC103866991, LOC103843211, LOC103854957,
LOC103834537, LOC103871341, LOC103857311, LOC103829671, LOC103866636, LOC103872335, LOC103841268, LOC103830942, LOC103871051, LOC103859846, LOC103840527, LOC103831094, LOC103846161, LOC103874207, LOC103846791, LOC103830694, LOC103864192, LOC103847555, LOC103859710, LOC103859149, LOC103840079, LOC103852268, LOC103854851, LOC103836557, LOC103832772,
LOC103828542, LOC103858567, LOC103859408, LOC103845889, LOC103865830, LOC103866106, LOC103875289, LOC103833388, LOC103827885, LOC103852312, LOC103869180, LOC103856795, LOC103861897, LOC103852937, TRNAK-CUU, LOC103870137, LOC103866932, LOC103827803, LOC103850373, LOC103835489, LOC103871398, LOC103847669, LOC103864163, LOC103859631, LOC103847507,
LOC103851967, LOC103874312, LOC103837068, LOC103836104, LOC103867970, LOC103850281, LOC103846067, LOC103843667, LOC103866826, LOC103875432, LOC103874999, LOC103865941, LOC103867264, LOC103853113, LOC103834003, LOC103870834, LOC103861107, LOC103846556, LOC103839166, LOC103856643, LOC103851078, LOC103859783, LOC103835785, LOC103842444, LOC103838237,
LOC103848498, LOC103866223, LOC103866803, LOC103835131, LOC103862068, LOC103836356, LOC103838498, LOC103867748, LOC103847056, LOC103875168, LOC103873094, LOC103859493, LOC103861903, LOC103855486, LOC103841622, LOC103868350, LOC103865104, LOC103828282, LOC103847395, LOC103845948, LOC103857585, LOC103836337, LOC103835685, LOC103858996, LOC103872260,
LOC103847054, LOC103851798, LOC103874854, LOC103837695, LOC103842651, LOC103845439, LOC103844605, LOC103833509, LOC103847439, LOC103844509, TRNAL-AAG, LOC103831631, LOC103836592, LOC103833136, LOC103829445, LOC103835597, LOC103860250, LOC103841240, LOC103839735, LOC103862604, LOC103836658, TRNAR-ACG, LOC103835768, LOC103858995, LOC103835862,
LOC103864818, LOC103831806, LOC103867350, LOC103850337, LOC103867940, LOC103845193, LOC103856010, LOC103839879, LOC103853683, LOC103845907, LOC103831440, LOC103850679, LOC103869219, LOC103833998, LOC103839705, LOC103831657, LOC103865290, LOC103847192, LOC103848038, LOC103835488, LOC103854756, LOC103862104, LOC103856927, LOC103835817, LOC103852160,
LOC103860910, LOC103827868, LOC103859912, LOC103870501, LOC103836506, LOC103874098, LOC103859288, LOC103841562, LOC103872883, LOC103857877, LOC103836036, LOC103841179, LOC103847320, LOC103857371, LOC103872026, LOC103870534, LOC103874163, LOC103874090, LOC103846991, LOC103828545, LOC103840737, LOC103866772, LOC103827883, LOC103845475, LOC103841545,
LOC103851638, LOC103834113, LOC103840932

Regulon: LOC103870232 targets
